UDP-N-acetyl-alpha-D-glucosamine biosynthesis in Staphylococcus intermedius NCTC 11048

Class: Nucleotide-sugar biosynthesis. Proteins placed by automatic annotation (unreviewed entries).

Sub-pathway: UDP-N-acetyl-alpha-D-glucosamine from N-acetyl-alpha-D-glucosamine 1-phosphate
Step 1 of 1: UDP-N-acetylglucosamine diphosphorylase (EC 2.7.7.23); glucosamine-1-phosphate N-acetyltransferase (EC 2.3.1.157). Genes: glmU (NCTC11048_02924, A0A380GCY2)
  N-acetyl-alpha-D-glucosamine 1-phosphate + UTP + H(+) = UDP-N-acetyl-alpha-D-glucosamine + diphosphate [RHEA:13509]
  alpha-D-glucosamine 1-phosphate + acetyl-CoA = N-acetyl-alpha-D-glucosamine 1-phosphate + CoA + H(+) [RHEA:13725]
